Photosynthesis > calvin cycle > ribulose-1,5-bisphosphat carboxylase/oxygenase (RuBisCo) activity > RuBisCo assembly > auxiliary co-chaperone (CPN10)
Sorghum bicolor, MapMan bin assignment (PLAZA 5.0)

Identifier: 1.2.1.2.3
Parent bin: Photosynthesis > calvin cycle > ribulose-1,5-bisphosphat carboxylase/oxygenase (RuBisCo) activity > RuBisCo assembly

Genes assigned to this bin (1):
- LOC8058055 (10 kDa chaperonin 1, chloroplastic)
